1977869.3 (emmamglass/ProbioticsAndWomensHealth): Metabolism of xenobiotics by cytochrome P450
Organism: Vagococcus vulneris
20 reactions and 3 genes.
The model file names no subsystems; reactions are grouped by the subsystem or pathway that their identifiers have in BiGG, VMH, KEGG or MetaCyc, so a group may be only a fragment of its pathway.
Gene identifiers with a prefix, such as sar:SAR0971, appear to be sequence matches in KEGG and can belong to other species.

1. glutathione-S-transferase, EC 2.5.1.18
   2,3-Epoxyaflatoxin B1 + GSH <=> Aflatoxin B1exo-8,9-epoxide-GSH  (cytosol)
   Genes: sar:SAR0971 or abs:AZOBR_p1130155

2. 1,1-Dichloroethylene-Epoxide:Glutathione S-(Chloroepoxyethyl)Transferase [2-(S-Glutathionyl)Acetyl-Chloride-Forming], EC 2.5.1.18
   2,2-Dichlorooxirane + GSH <=> 2-(S-Glutathionyl)acetyl chloride + H+ + Cl-  (cytosol)
   Genes: sar:SAR0971 or abs:AZOBR_p1130155

3. Trichloroethene:Glutathione S-(1,2-Dichlorovinyl)Transferase, EC 2.5.1.18
   TCE + GSH <=> DCVG + H+ + Cl-  (cytosol)
   Genes: sar:SAR0971 or abs:AZOBR_p1130155

4. 2-(S-Glutathionyl)Acetyl-Chloride:Glutathione 2-(S-Glutathionyl)Acetyltransferase, EC 2.5.1.18
   GSH + 2-(S-Glutathionyl)acetyl chloride <=> 2-(S-Glutathionyl)acetyl glutathione + H+ + Cl-  (cytosol)
   Genes: sar:SAR0971 or abs:AZOBR_p1130155

5. Chloroacetyl-Chloride:Glutathione S-Chloroacetyltransferase, EC 2.5.1.18
   Chloroacetyl chloride + GSH <=> S-(2-Chloroacetyl)glutathione + H+ + Cl-  (cytosol)
   Genes: sar:SAR0971 or abs:AZOBR_p1130155

6. 1-Nitro-5-Hydroxy-6-Glutathionyl-5,6-Dihydronaphthalene Glutathione-Lyase (Epoxide-Forming), EC 2.5.1.18
   1-Nitronaphthalene-5,6-oxide + GSH <=> 1-Nitro-5-hydroxy-6-glutathionyl-5,6-dihydronaphthalene  (cytosol)
   Genes: sar:SAR0971 or abs:AZOBR_p1130155

7. 1-Nitro-7-Hydroxy-8-Glutathionyl-7,8-Dihydronaphthalene Glutathione-Lyase (Epoxide-Forming), EC 2.5.1.18
   1-Nitronaphthalene-7,8-oxide + GSH <=> 1-Nitro-7-hydroxy-8-glutathionyl-7,8-dihydronaphthalene  (cytosol)
   Genes: sar:SAR0971 or abs:AZOBR_p1130155

8. 2,3-Dihydro-2-S-Glutathionyl-3-Hydroxy Bromobenzene Glutathione-Lyase (Epoxide-Forming), EC 2.5.1.18
   Bromobenzene-2,3-oxide + GSH <=> 2,3-Dihydro-2-S-glutathionyl-3-hydroxy bromobenzene  (cytosol)
   Genes: sar:SAR0971 or abs:AZOBR_p1130155

9. 7,8-dihydro-7-hydroxy-8-S-glutathionyl-benzo[a]pyrene hydrolase, EC 2.5.1.18
   Benzo[a]pyrene-cis-7,8-dihydrodiol + GSH <=> 7,8-Dihydro-7-hydroxy-8-S-glutathionyl-benzo[a]pyrene + H2O  (cytosol)
   Genes: sar:SAR0971 or abs:AZOBR_p1130155

10. (1S)-Hydroxy-(2S)-Glutathionyl-1,2-Dihydronaphthalene Glutathione-Lyase (Epoxide-Forming), EC 2.5.1.18
   (1S,2R)-Naphthalene epoxide + GSH <=> (1S)-Hydroxy-(2S)-glutathionyl-1,2-dihydronaphthalene  (cytosol)
   Genes: sar:SAR0971 or abs:AZOBR_p1130155

11. S-(2,2-Dichloro-1-Hydroxy)Ethyl-Glutathione 2,2-Dichloroacetaldehyde-Lyase (Glutathione-Forming), EC 2.5.1.18
   2,2-Dichloroacetaldehyde + GSH <=> S-(2,2-Dichloro-1-hydroxy)ethyl glutathione  (cytosol)
   Genes: sar:SAR0971 or abs:AZOBR_p1130155

12. 4,5-Dihydro-4-Hydroxy-5-S-Glutathionyl-Benzo[A]Pyrene Glutathione-Lyase (Epoxide-Forming), EC 2.5.1.18
   Benzo[a]pyrene-4,5-oxide + GSH <=> 4,5-Dihydro-4-hydroxy-5-S-glutathionyl-benzo[a]pyrene  (cytosol)
   Genes: sar:SAR0971 or abs:AZOBR_p1130155

13. 2-Bromoacetaldehyde:Glutathione S-(Formylmethyl)Transferase, EC 2.5.1.18
   2-Bromoacetaldehyde + GSH <=> HBr + S-(Formylmethyl)glutathione + H+  (cytosol)
   Genes: sar:SAR0971 or abs:AZOBR_p1130155

14. 1,2-Dibromoethane:Glutathione Ethylenetransferase, EC 2.5.1.18
   1,2-Dibromoethane + GSH <=> Glutathione episulfonium ion + H+ + 2 HBr  (cytosol)
   Genes: sar:SAR0971 or abs:AZOBR_p1130155

15. (1R)-Glutathionyl-(2R)-Hydroxy-1,2-Dihydronaphthalene Glutathione-Lyase (Epoxide-Forming), EC 2.5.1.18
   GSH + (1S,2R)-Naphthalene epoxide <=> (1R)-Glutathionyl-(2R)-hydroxy-1,2-dihydronaphthalene  (cytosol)
   Genes: sar:SAR0971 or abs:AZOBR_p1130155

16. 3,4-Dihydro-3-Hydroxy-4-S-Glutathionyl Bromobenzene Glutathione-Lyase (Epoxide-Forming), EC 2.5.1.18
   Bromobenzene-3,4-oxide + GSH <=> 3,4-Dihydro-3-hydroxy-4-S-glutathionyl bromobenzene  (cytosol)
   Genes: sar:SAR0971 or abs:AZOBR_p1130155

17. 1-Nitro-5-Glutathionyl-6-Hydroxy-5,6-Dihydronaphthalene Glutathione-Lyase (Epoxide-Forming), EC 2.5.1.18
   GSH + 1-Nitronaphthalene-5,6-oxide <=> 1-Nitro-5-glutathionyl-6-hydroxy-5,6-dihydronaphthalene  (cytosol)
   Genes: sar:SAR0971 or abs:AZOBR_p1130155

18. (1R)-Hydroxy-(2R)-Glutathionyl-1,2-Dihydronaphthalene Glutathione-Lyase (Epoxide-Forming), EC 2.5.1.18
   (1R,2S)-Naphthalene epoxide + GSH <=> (1R)-Hydroxy-(2R)-glutathionyl-1,2-dihydronaphthalene  (cytosol)
   Genes: sar:SAR0971 or abs:AZOBR_p1130155

19. 1-Nitro-7-Glutathionyl-8-Hydroxy-7,8-Dihydronaphthalene Glutathione-Lyase (Epoxide-Forming), EC 2.5.1.18
   GSH + 1-Nitronaphthalene-7,8-oxide <=> 1-Nitro-7-glutathionyl-8-hydroxy-7,8-dihydronaphthalene  (cytosol)
   Genes: sar:SAR0971 or abs:AZOBR_p1130155

20. 1,2-Dihydronaphthalene-1,2-diol dehydrogenase, EC 1.3.1.20
   1,2-Dihydronaphthalene-1,2-diol + NADP => 1,2-Naphthalenediol + NADPH + H+  (cytosol)
   Genes: ppy:PPE_00921

Genes: sar:SAR0971, abs:AZOBR_p1130155, ppy:PPE_00921